Nutrient uptake > phosphorus assimilation > phosphate signalling > regulatory protein (SPX)
Solanum lycopersicum, MapMan bin assignment (MapMan store resource 539)

Identifier: 25.3.1.2
Parent bin: Nutrient uptake > phosphorus assimilation > phosphate signalling

Genes assigned to this bin (5):
LOC101244416 LOC101249511 LOC101245125 LOC101257836 Solyc08g060920
